# A6HIE6
Organism: Rattus norvegicus (translated from human by orthology)
Evidence: text mining, prediction, high-throughput screens or automatic expansion of pathway diagrams; not curated as such by hand
Identifier: A6HIE6

Text-mined or predicted regulation:
1. Arid4b represses transcription of A6HIE6 [GEREDB; PMID 18728284]
2. Transcription factors without a cited paper, each regulates transcription of A6HIE6: A0A8I5ZMQ8, Rad21, Suz12, Tcf12 [ENCODE-proximal]; E2f4, Egr1, Foxp1, Rara [PAZAR, DoRothEA confidence D]